# H2bc4
Organism: Rattus norvegicus (translated from human by orthology)
Identifier: A0A8I5ZSA8

Regulation collected from pathway and interaction resources:
1. Akt1 (RAC-alpha serine/threonine-protein kinase) acts on H2bc4 [HPRD, PhosphoPoint, PhosphoSite; PMID 9973250, 23882029, 24522204]
2. Msl1 inhibits H2bc4 [HINT, SIGNOR; PMID 24837678, 35271311, 21726816]
3. Msl2 inhibits H2bc4 [HINT, SIGNOR; PMID 21726816, 24837678, 35271311]
4. A6KID6 activates H2bc4 [HINT, Wang; PMID 12626569, 35271311]
5. Stk4 acts on H2bc4 [BioGRID, HINT, dbPTM; PMID 12757711, 21572393]
6. Aurkb (Aurora kinase B) acts on H2bc4 [PhosphoSite; PMID 22267324]
7. Dyrk2 acts on H2bc4 [HPRD, PhosphoPoint; PMID 9748265]
8. Irf1 activates H2bc4 [SPIKE; PMID 19129219]
9. Signalling regulators without a cited paper, each activates H2bc4: A0A8I5ZS13, Hdac1, Hdac10, Hdac11, Hdac3, Hdac4, Hdac5, Hdac6, Hdac8, Hdac9, Mapk8, Paf1 [Wang]
10. Signalling regulators without a cited paper, each acts on H2bc4: Prkaca, Prkx [PhosphoSite, phosphoELM]
11. Pou2f1 regulates transcription of H2bc4 [FANTOM4, JASPAR, ReMap, RegNetwork, TRED, TRRUST, DoRothEA confidence B; PMID 10064132, 2007132]
12. A0A0G2JSI8 regulates transcription of H2bc4 [DoRothEA-reviews, HTRIdb, DoRothEA confidence A; PMID 20610535]
13. Foxp3 regulates transcription of H2bc4 [HTRIdb; PMID 20554955]
14. Myc (Myc proto-oncogene protein) induces transcription of H2bc4 [HTRI, HTRIdb, RegNetwork, TRED, DoRothEA confidence D; PMID 12747840]
15. Transcription factors without a cited paper, each regulates transcription of H2bc4: E2f4 [ENCODE-proximal, PAZAR, ReMap, RegNetwork, TRED, DoRothEA confidence A]
16. Binding partners, no direction known: A6IHE1 [HINT, HPRD; PMID 12628926, 15601853]; Brd7 [HINT, HPRD; PMID 12489984, 35271311]; H4c2; Hist1h4m; H4c16 [HINT, Wang; PMID 14578449, 33073403, 33463726, 35271311, 36991118, 37327775, 38267599, 38478295]; Hira [Lit-BM-17, MPPI; PMID 9710638]; Kpna1 [HPRD, SPIKE; PMID 11824786, 16713569]; Map4k4 [SPIKE; PMID 20936779]; Mecp2 [BioGRID, HINT; PMID 21278419, 35271311]; Nap1l4 [HINT, HPRD; PMID 35271311, 9325046]; Rad51b [HPRD, SPIKE; PMID 14595808]; Rcc1 [HINT, HPRD; PMID 20347844, 35271311, 11375490]; Sap30 [HINT, HPRD; PMID 19015240, 9651585]; Tcf20 [BioGRID, HINT; PMID 22081970, 35271311]